Molybdopterin biosynthesis in Olivibacter domesticus

Class: Cofactor biosynthesis. Proteins placed by automatic annotation (unreviewed entries).

Member: molybdopterin adenylyltransferase (EC 2.7.7.75). Genes: SAMN05661044_00386 (A0A1H7HK74), SAMN05661044_01949 (A0A1H7MBZ6)
  molybdopterin + ATP + H(+) = adenylyl-molybdopterin + diphosphate [RHEA:31331]
Member: molybdopterin molybdotransferase (EC 2.10.1.1). Genes: SAMN05661044_01953 (A0A1H7MC99)
  adenylyl-molybdopterin + molybdate = Mo-molybdopterin + AMP + H(+) [RHEA:35047]
Member: GTP 3',8-cyclase (EC 4.1.99.22). Genes: SAMN05661044_01954 (A0A1H7MEF4)
  GTP + AH2 + S-adenosyl-L-methionine = (8S)-3',8-cyclo-7,8-dihydroguanosine 5'-triphosphate + 5'-deoxyadenosine + L-methionine + A + H(+) [RHEA:49576]
